Prephenate biosynthesis in Dickeya parazeae Ech586

Class: Metabolic intermediate biosynthesis. Proteins placed by automatic annotation (unreviewed entries).

Sub-pathway: prephenate from chorismate
Step 1 of 1: chorismate mutase (EC 5.4.99.5). Genes: Dd586_0457 (D2C2V9)
  chorismate = prephenate [RHEA:13897]
Step 1 of 1: chorismate mutase (EC 5.4.99.5); prephenate dehydrogenase (EC 1.3.1.12). Genes: Dd586_3169 (D2BUF7)
  chorismate = prephenate [RHEA:13897]
  prephenate + NAD(+) = 3-(4-hydroxyphenyl)pyruvate + CO2 + NADH [RHEA:13869]
Step 1 of 1: chorismate mutase (EC 5.4.99.5); prephenate dehydratase (EC 4.2.1.51). Genes: Dd586_3168 (D2BUF6)
  chorismate = prephenate [RHEA:13897]
  prephenate + H(+) = 3-phenylpyruvate + CO2 + H2O [RHEA:21648]
